Target: Doc2b
Organism: Rattus norvegicus (translated from human by orthology)
Identifier: A0A0G2K8B5

Regulation collected from pathway and interaction resources:
Prkci (Protein kinase C iota type) acts on Doc2b [PhosphoSite; PMID 30369065]